# Txnl1
Organism: Rattus norvegicus (translated from human by orthology)
Modification: phosphorylation
Evidence: text mining, prediction, high-throughput screens or automatic expansion of pathway diagrams; not curated as such by hand; the effect may be indirect

Proteins and sites reported downstream:
1. Nos3: Ser1176 [REACH; PMID 24887083]
2. Rps6kb1: Thr389 [REACH; PMID 29163161]; Thr412 [REACH; PMID 29163161]